Glyoxylate and dicarboxylate metabolism - Dryobates pubescens (Downy woodpecker)
KEGG pathway dpub00630
Organism: Dryobates pubescens (Downy woodpecker) (Eukaryotes > Animals > Birds > other Telluraves)
Derived from the reference map by orthology, which does not show that the pathway is active here.
Class: Metabolism > Carbohydrate metabolism

[Propanoyl-CoA metabolism, propanoyl-CoA => succinyl-CoA (module M00741, complete in this genome)]
1) Propanoyl-CoA => (S)-Methylmalonyl-CoA. ATP + Propanoyl-CoA + HCO3- <=> ADP + Orthophosphate + (S)-Methylmalonyl-CoA (R01859, EC 6.4.1.3). Catalysed by propionyl-CoA carboxylase alpha subunit: PCCA (104304504); propionyl-CoA carboxylase beta subunit: PCCB (104309984).
2) (S)-Methylmalonyl-CoA => (R)-Methylmalonyl-CoA. (R)-Methylmalonyl-CoA <=> (S)-Methylmalonyl-CoA (R02765, EC 5.1.99.1). Catalysed by methylmalonyl-CoA/ethylmalonyl-CoA epimerase: MCEE (104309915).
3) (R)-Methylmalonyl-CoA <=> Succinyl-CoA (R00833, EC 5.4.99.2). Catalysed by methylmalonyl-CoA mutase: MMUT (104304538).

[Photorespiration (module M00532, partly present)]
1) D-Ribulose 1,5-bisphosphate => 2-Phosphoglycolate + 3-Phospho-D-glycerate. Reaction R03140. No gene is listed for this step.
2) 2-Phosphoglycolate => Glycolate. Reaction R01334. No gene is listed for this step.
3) Glycolate + Oxygen <=> Glyoxylate + Hydrogen peroxide (R00475, EC 1.1.3.15). Catalysed by (S)-2-hydroxy-acid oxidase: HAO2 (104298407), HAO1 (104305963).
4) Hydrogen peroxide => Oxygen. 2 Hydrogen peroxide <=> Oxygen + 2 H2O (R00009, EC 1.11.1.6). Catalysed by catalase: CAT (104304411).
5) From the product of step 3: Glyoxylate + L-Glutamate => 2-Oxoglutarate + Glycine. Glycine + 2-Oxoglutarate <=> Glyoxylate + L-Glutamate (R00372, EC 2.6.1.44). Catalysed by alanine-glyoxylate transaminase / (R)-3-amino-2-methylpropionate-pyruvate transaminase: AGXT2 (104303470); alanine-glyoxylate transaminase / serine-glyoxylate transaminase / serine-pyruvate transaminase: AGXT (104305526).
* Alternative to step 5: Glyoxylate => Glycine. L-Alanine + Glyoxylate <=> Pyruvate + Glycine (R00369, EC 2.6.1.44). Catalysed by alanine-glyoxylate transaminase / (R)-3-amino-2-methylpropionate-pyruvate transaminase: AGXT2; alanine-glyoxylate transaminase / serine-glyoxylate transaminase / serine-pyruvate transaminase: AGXT.
6) Glycine => L-Serine. 5,10-Methylenetetrahydrofolate + Glycine + H2O <=> Tetrahydrofolate + L-Serine (R00945, EC 2.1.2.1). Catalysed by glycine hydroxymethyltransferase: SHMT1 (104296805).
7) L-Serine + Glyoxylate <=> Hydroxypyruvate + Glycine (R00588, EC 2.6.1.45). Catalysed by alanine-glyoxylate transaminase / serine-glyoxylate transaminase / serine-pyruvate transaminase: AGXT.
8) Hydroxypyruvate => D-Glycerate. D-Glycerate + NAD+ <=> Hydroxypyruvate + NADH + H+ (R01388, EC 1.1.1.81). Catalysed by glyoxylate/hydroxypyruvate reductase: GRHPR (104304317). Alternatively: D-Glycerate + NADP+ <=> Hydroxypyruvate + NADPH + H+ (R01392, EC 1.1.1.79, 1.1.1.81). Catalysed by glyoxylate/hydroxypyruvate reductase: GRHPR.
9) D-Glycerate => 3-Phospho-D-glycerate. Reaction R01514. No gene is listed for this step.
10) From the product of step 7: Glycine => Ammonia. Glycine + Tetrahydrofolate + NAD+ <=> 5,10-Methylenetetrahydrofolate + Ammonia + CO2 + NADH + H+ (R01221, EC 1.4.1.27). Catalysed by glycine cleavage system P protein (glycine dehydrogenase): GLDC (104302386); dihydrolipoyl dehydrogenase: DLD (104308930); glycine cleavage system T protein (aminomethyltransferase): AMT (104306671); glycine cleavage system H protein: GCSH (104300849).

[Further reactions]
* Acetyl-CoA => Acetoacetyl-CoA. 2 Acetyl-CoA <=> CoA + Acetoacetyl-CoA (R00238, EC 2.3.1.9). Catalysed by acetyl-CoA C-acetyltransferase: ACAT1 (104306319), ACAT2 (104307718).
* (2S)-Ethylmalonyl-CoA <=> (2R)-Ethylmalonyl-CoA (R09979, EC 5.1.99.1). Catalysed by methylmalonyl-CoA/ethylmalonyl-CoA epimerase: MCEE.
* Citrate <=> cis-Aconitate. Citrate <=> cis-Aconitate + H2O (R01325, EC 4.2.1.3). Catalysed by aconitate hydratase: ACO1 (104300059), ACO2 (104302081).
* cis-Aconitate <=> Isocitrate. Isocitrate <=> cis-Aconitate + H2O (R01900, EC 4.2.1.3). Catalysed by aconitate hydratase: ACO1, ACO2.
* (S)-Malate <=> Oxaloacetate. (S)-Malate + NAD+ <=> Oxaloacetate + NADH + H+ (R00342, EC 1.1.1.37). Catalysed by malate dehydrogenase: MDH1 (104301453); malate dehydrogenase: MDH2 (104301793).
* Glycolate <=> Glyoxylate. Glycolate + NADP+ <=> Glyoxylate + NADPH + H+ (R00465, EC 1.1.1.79). Catalysed by glyoxylate/hydroxypyruvate reductase: GRHPR.
* L-Glutamate => L-Glutamine. ATP + L-Glutamate + Ammonia <=> ADP + Orthophosphate + L-Glutamine (R00253, EC 6.3.1.2). Catalysed by glutamine synthetase: 104296982, GLUL (104301531).
* Hydroxypyruvate <=> 2-Hydroxy-3-oxopropanoate (R01394, EC 5.3.1.22). Catalysed by hydroxypyruvate isomerase: HYI (104301615).
* D-Glycerate => 2-Phospho-D-glycerate. D-Glycerate + ATP <=> 2-Phospho-D-glycerate + ADP (R08572, EC 2.7.1.165). Catalysed by glycerate 2-kinase: GLYCTK (104305436).
* Acetate => Acetyl-CoA. ATP + Acetate + CoA <=> AMP + Diphosphate + Acetyl-CoA (R00235, EC 6.2.1.1). Catalysed by acetyl-CoA synthetase: ACSS1 (104305199), 104308242, ACSS2 (104308988).
* 4-Hydroxy-2-oxoglutarate <=> Pyruvate + Glyoxylate (R00470, EC 4.1.3.16). Catalysed by 4-hydroxy-2-oxoglutarate aldolase: HOGA1 (104307074).
* N-Formylderivatives => Formate. L-Formylkynurenine + H2O <=> Formate + L-Kynurenine (R01959, EC 3.5.1.9). Catalysed by arylformamidase: AFMID (104297974).

[Compounds on the reference map, across all species]
Oxygen; CO2; Ammonia; Pyruvate; Acetyl-CoA; L-Glutamate; 2-Oxoglutarate; Hydrogen peroxide; Acetate; Oxaloacetate; Glycine; Succinate; Glyoxylate; Formate; L-Glutamine; L-Serine; Succinyl-CoA; Propanoyl-CoA; Glycerone phosphate; Butanoyl-CoA; (S)-Malate; Citrate; Glycolate; Hydroxypyruvate; 3-Phospho-D-glycerate; Oxalate; D-Glycerate; Glycolaldehyde; Isocitrate; Oxalyl-CoA; Acetoacetyl-CoA; cis-Aconitate; meso-Tartaric acid; 2-Phospho-D-glycerate; (S)-Methylmalonyl-CoA; Formyl-CoA; Crotonoyl-CoA; Pentanoyl-CoA; (R,R)-Tartaric acid; Dihydroxyfumarate; 2-Phosphoglycolate; 4-Hydroxy-2-oxoglutarate; 2-Hydroxy-3-oxopropanoate; D-Ribulose 1,5-bisphosphate; (R)-Methylmalonyl-CoA; Ethylene glycol; Mesaconate; 3-Ethylmalate; 3-Oxalomalate; 3-Propylmalate; Formyl phosphate; 2-Hydroxy-3-oxoadipate; 2-Hydroxy-3-oxosuccinate; trans-2,3-Epoxysuccinate; (R)-3-Hydroxybutanoyl-CoA; L-threo-3-Methylaspartate; L-Malyl-CoA; L-erythro-3-Methylmalyl-CoA; 2-Methylfumaryl-CoA; N-Formylderivatives; (2S)-Ethylmalonyl-CoA; (2S)-Methylsuccinyl-CoA; (2R)-Ethylmalonyl-CoA; D-Ribulose 1-phosphate

[Modules complete in this genome]
* Propanoyl-CoA metabolism, propanoyl-CoA => succinyl-CoA (M00741)
* Glycine cleavage system (M00621)

[Related pathways]
* Glycolysis / Gluconeogenesis; Citrate cycle (TCA cycle); Pentose phosphate pathway; Ascorbate and aldarate metabolism; Fatty acid degradation; Purine metabolism; Alanine, aspartate and glutamate metabolism; Glycine, serine and threonine metabolism; Pyruvate metabolism; Vitamin B6 metabolism; Nitrogen metabolism
